# Photosynthesis - antenna proteins - Primulina tabacum
KEGG pathway ptab00196
Organism: Primulina tabacum (Eukaryotes > Plants > Eudicots > African violet family)
Derived from the reference map by orthology, which does not show that the pathway is active here.
Only part of this genome's gene assignments is listed here.
Class: Metabolism > Energy metabolism

Genes:
* 142549169: chlorophyll a-b binding protein 6, chloroplastic-like [K08907]
* 142520528: chlorophyll a-b binding protein 4, chloroplastic-like [K08910]
* 142528764: chlorophyll a-b binding protein P4, chloroplastic-like [K08910]
* 142551537: light-harvesting complex I chlorophyll a/b binding protein 5 [K08911]
* 142548911: chlorophyll a-b binding protein 40, chloroplastic-like [K08912]
* 142517805: light-harvesting complex II chlorophyll a/b binding protein 2 [K08913]
* 142551361: light-harvesting complex II chlorophyll a/b binding protein 7 [K14172]
